Nitrogen metabolism in Deinococcus proteolyticus MRP
Subsystem of EMBL GEMs Deinococcus proteolyticus MRP, a genome-scale metabolic model of Deinococcus proteolyticus MRP. It holds 8 reactions and 4 genes.
The model file names no subsystems; reactions are grouped by the subsystem or pathway that their identifiers have in BiGG, VMH, KEGG or MetaCyc, so a group may be only a fragment of its pathway.

1. Agmatine deaminase (AGMDA), EC 3.5.3.12
   Agmatine + H2O -> H+ + Ammonium + N-Carbamoylputrescine  (cytosol)
   Genes: WP_013615728.1

2. N-carbamoylputrescine amidohydrolase (CBPAH)
   2 H+ + 2 H2O + N-Carbamoylputrescine -> Bicarbonate + Ammonium + Putrescine  (cytosol)

3. GLYCL 2 (GLYCL_2), EC 2.1.2.10
   CO2 + 5,10-Methylenetetrahydrofolate + NADH + Ammonium -> Glycine + NAD+ + 5,6,7,8-Tetrahydrofolate  (cytosol)
   Genes: WP_083801565.1

4. Carboxylic acid dissociation (H2CO3D)
   CO2 + H2O <-> Carbonic acid  (cytosol)
   Genes: WP_013613910.1

5. Nitrate reductase (Ubiquinol-8) (NO3R1bpp)
   Ubiquinol-8 [cytosol] + Nitrate [periplasm] -> Ubiquinone-8 [cytosol] + H2O [periplasm] + Nitrite [periplasm]

6. Nitrite Reductase (Ubiquinole-8, periplasm) (NTRIR3pp)
   3 Ubiquinol-8 [cytosol] + 2 H+ [periplasm] + Nitrite [periplasm] -> 3 Ubiquinone-8 [cytosol] + 2 H2O [periplasm] + Ammonium [periplasm]

7. Nitric oxide dioxygenase (NODOx), EC 1.14.12.17
   NADH + 2 Nitric oxide + 2 O2 -> H+ + NAD+ + 2 Nitrate  (cytosol)
   Genes: WP_013623167.1

8. Nitric oxide dioxygenase (NODOy), EC 1.14.12.17
   NADPH + 2 Nitric oxide + 2 O2 -> H+ + NADP+ + 2 Nitrate  (cytosol)
   Genes: WP_013623167.1